CTP biosynthesis via salvage pathway in Salinimonas sediminis

Class: Pyrimidine metabolism. Proteins placed by automatic annotation (unreviewed entries).

Sub-pathway: CTP from cytidine
Step 1 of 3: uridine/cytidine kinase (EC 2.7.1.48). Genes: D0Y50_16360 (A0A346NQI8)
  cytidine + ATP = CMP + ADP + H(+) [RHEA:24674]
  uridine + ATP = UMP + ADP + H(+) [RHEA:16825]
